MapMan bin: Lipid metabolism > fatty acid biosynthesis > plastidial fatty acid synthase (ptFAS) system > elongation of exogenous fatty acid chains
Species: Calamus simplicifolius
Database: MapMan bin assignment (PLAZA 5.0)
Identifier: 5.1.4.6
Parent bin: Lipid metabolism > fatty acid biosynthesis > plastidial fatty acid synthase (ptFAS) system
Child terms with annotated genes: Lipid metabolism > fatty acid biosynthesis > plastidial fatty acid synthase (ptFAS) system > elongation of exogenous fatty acid chains > medium-chain acyl-ACP synthetase (1)

Lipid metabolism > fatty acid biosynthesis > plastidial fatty acid synthase (ptFAS) system > elongation of exogenous fatty acid chains > medium-chain acyl-ACP synthetase (1):
CALSI_Maker00044447
